A KEGG organism pathway
Organism: Brasilonema sennae (Prokaryotes > Bacteria > Cyanobacteriota > Brasilonema)
Genes are placed on KEGG's reference pathway by orthology. The organism may not use every step.
Only part of this genome's gene assignments is listed here.

Reactions:
* 15-cis-Phytoene => 15,9'-dicis-Phytofluene. 15-cis-Phytoene + Plastoquinone <=> 15,9'-dicis-Phytofluene + Plastoquinol (R09653, EC 1.3.5.5). Catalysed by 15-cis-phytoene desaturase: pds (DP114_24215).
* 15,9'-dicis-Phytofluene => 9,15,9'-tricis-zeta-Carotene. 15,9'-dicis-Phytofluene + Plastoquinone <=> 9,15,9'-tricis-zeta-Carotene + Plastoquinol (R09654, EC 1.3.5.5). Catalysed by 15-cis-phytoene desaturase: pds.
* 9,9'-dicis-zeta-Carotene => 7,9,9'-tricis-Neurosporene. 9,9'-dicis-zeta-Carotene + Quinone <=> 7,9,9'-tricis-Neurosporene + Hydroquinone (R09656, EC 1.3.5.6). Catalysed by zeta-carotene desaturase: zds (DP114_10240).
* 7,9,9'-tricis-Neurosporene => 7,9,7',9'-tetracis-Lycopene. 7,9,9'-tricis-Neurosporene + Quinone <=> 7,9,7',9'-tetracis-Lycopene + Hydroquinone (R09658, EC 1.3.5.6). Catalysed by zeta-carotene desaturase: zds.
* 7,9,7',9'-tetracis-Lycopene <=> Lycopene (R07512, EC 5.2.1.13). Catalysed by prolycopene isomerase: crtH (DP114_15710).
* all-trans-Phytofluene => all-trans-zeta-Carotene. all-trans-Phytofluene + Acceptor <=> all-trans-zeta-Carotene + Reduced acceptor (R04787, EC 1.3.5.5). Catalysed by 15-cis-phytoene desaturase: pds.
* all-trans-zeta-Carotene => all-trans-Neurosporene. all-trans-zeta-Carotene + Reduced acceptor + Oxygen <=> all-trans-Neurosporene + 2 H2O + Acceptor (R04798, EC 1.3.5.6). Catalysed by zeta-carotene desaturase: zds.
* all-trans-Neurosporene => Lycopene. all-trans-Neurosporene + Reduced acceptor + Oxygen <=> Lycopene + Acceptor + 2 H2O (R04800, EC 1.3.5.6). Catalysed by zeta-carotene desaturase: zds.
* 15-cis-Phytoene => all-trans-Phytofluene. all-trans-Phytoene + Acceptor <=> all-trans-Phytofluene + Reduced acceptor (R04786, EC 1.3.5.5). Catalysed by 15-cis-phytoene desaturase: pds.

This pathway is Carotenoid biosynthesis - Brasilonema sennae.
KEGG pathway bsen00906
Class: Metabolism > Metabolism of terpenoids and polyketides
